MapMan bin: Cell wall organisation > cutin and suberin > cuticular lipid formation > monoacylglyceryl ester monomer biosynthesis
Species: Asparagus officinalis
Database: MapMan bin assignment (PLAZA 5.0)
Identifier: 21.9.1.5
Parent bin: Cell wall organisation > cutin and suberin > cuticular lipid formation
Child terms with annotated genes: Cell wall organisation > cutin and suberin > cuticular lipid formation > monoacylglyceryl ester monomer biosynthesis > cutin sn-glycerol-3-phosphate acyltransferase (2)

Cell wall organisation > cutin and suberin > cuticular lipid formation > monoacylglyceryl ester monomer biosynthesis > cutin sn-glycerol-3-phosphate acyltransferase (2):
- evm.TU.AsparagusV1_02.33.V1.1
- evm.TU.AsparagusV1_07.7.V1.1
